A KEGG organism pathway
Organism: Paraconexibacter antarcticus (Prokaryotes > Bacteria > Actinomycetota > Paraconexibacter)
Derived from the reference map by orthology, which does not show that the pathway is active here.

## Reaction sequence 1
(1) Phosphoenolpyruvate + D-Erythrose 4-phosphate => 2-Dehydro-3-deoxy-D-arabino-heptonate 7-phosphate. Phosphoenolpyruvate + D-Erythrose 4-phosphate + H2O <=> 2-Dehydro-3-deoxy-D-arabino-heptonate 7-phosphate + Orthophosphate (R01826, EC 2.5.1.54). Catalysed by 3-deoxy-7-phosphoheptulonate synthase: NBH00_03940; 3-deoxy-7-phosphoheptulonate synthase: aroF (NBH00_17470).
(2) 2-Dehydro-3-deoxy-D-arabino-heptonate 7-phosphate => 3-Dehydroquinate. 2-Dehydro-3-deoxy-D-arabino-heptonate 7-phosphate <=> 3-Dehydroquinate + Orthophosphate (R03083, EC 4.2.3.4). Catalysed by shikimate kinase / 3-dehydroquinate synthase: NBH00_14435.
(3) 3-Dehydroquinate <=> 3-Dehydroshikimate. 3-Dehydroquinate <=> 3-Dehydroshikimate + H2O (R03084, EC 4.2.1.10). Catalysed by 3-dehydroquinate dehydratase II: NBH00_14440.
(4) 3-Dehydroshikimate <=> Shikimate. Shikimate + NADP+ <=> 3-Dehydroshikimate + NADPH + H+ (R02413, EC 1.1.1.25). Catalysed by shikimate dehydrogenase: aroE (NBH00_14315).
(5) Shikimate => Shikimate 3-phosphate. ATP + Shikimate <=> ADP + Shikimate 3-phosphate (R02412, EC 2.7.1.71). Catalysed by shikimate kinase / 3-dehydroquinate synthase: NBH00_14435.
(6) Shikimate 3-phosphate <=> 5-O-(1-Carboxyvinyl)-3-phosphoshikimate. Phosphoenolpyruvate + Shikimate 3-phosphate <=> Orthophosphate + 5-O-(1-Carboxyvinyl)-3-phosphoshikimate (R03460, EC 2.5.1.19). Catalysed by 3-phosphoshikimate 1-carboxyvinyltransferase: aroA (NBH00_17460).
(7) 5-O-(1-Carboxyvinyl)-3-phosphoshikimate => Chorismate. 5-O-(1-Carboxyvinyl)-3-phosphoshikimate <=> Chorismate + Orthophosphate (R01714, EC 4.2.3.5). Catalysed by chorismate synthase: aroC (NBH00_14430).

## Reaction sequence 2
(1) Chorismate => Anthranilate. Chorismate + Ammonia <=> Anthranilate + Pyruvate + H2O (R00985, EC 4.1.3.27). Catalysed by anthranilate synthase component I: trpE (NBH00_13795). Alternatively: Chorismate + L-Glutamine <=> Anthranilate + Pyruvate + L-Glutamate (R00986, EC 4.1.3.27). Catalysed by anthranilate synthase component I: trpE.
(2) Anthranilate <=> N-(5-Phospho-D-ribosyl)anthranilate. N-(5-Phospho-D-ribosyl)anthranilate + Diphosphate <=> Anthranilate + 5-Phospho-alpha-D-ribose 1-diphosphate (R01073, EC 2.4.2.18). Catalysed by anthranilate phosphoribosyltransferase: trpD (NBH00_13805).
(3) N-(5-Phospho-D-ribosyl)anthranilate <=> 1-(2-Carboxyphenylamino)-1-deoxy-D-ribulose 5-phosphate (R03509, EC 5.3.1.24). Catalysed by phosphoribosylanthranilate isomerase: NBH00_13820.
(4) 1-(2-Carboxyphenylamino)-1-deoxy-D-ribulose 5-phosphate <=> Indoleglycerol phosphate. 1-(2-Carboxyphenylamino)-1-deoxy-D-ribulose 5-phosphate <=> Indoleglycerol phosphate + CO2 + H2O (R03508, EC 4.1.1.48). Catalysed by indole-3-glycerol phosphate synthase: trpC (NBH00_13810).
(5) Indoleglycerol phosphate <=> L-Tryptophan. L-Serine + Indoleglycerol phosphate <=> L-Tryptophan + D-Glyceraldehyde 3-phosphate + H2O (R02722, EC 4.2.1.20). Catalysed by tryptophan synthase alpha chain: trpA (NBH00_13830); tryptophan synthase beta chain: trpB (NBH00_13825).

## Reaction sequence 3
(1) Chorismate <=> Prephenate (R01715, EC 5.4.99.5). Catalysed by chorismate mutase: aroH (NBH00_17480).
(2) Prephenate => Phenylpyruvate. Prephenate <=> Phenylpyruvate + H2O + CO2 (R01373, EC 4.2.1.51). Catalysed by prephenate dehydratase: pheA (NBH00_00040).
(3) Phenylpyruvate <=> L-Phenylalanine. L-Phenylalanine + 2-Oxoglutarate <=> Phenylpyruvate + L-Glutamate (R00694, EC 2.6.1.9). Catalysed by histidinol-phosphate aminotransferase: NBH00_17475, NBH00_22625, NBH00_05010.

## Reaction sequence 4
(1) Chorismate <=> Prephenate. Reaction R01715 (aroH), as in step 1 of reaction sequence 3.
(2) Prephenate <=> 3-(4-Hydroxyphenyl)pyruvate. Prephenate + NAD+ <=> 3-(4-Hydroxyphenyl)pyruvate + CO2 + NADH + H+ (R01728, EC 1.3.1.12). Catalysed by prephenate dehydrogenase: NBH00_17465.
(3) 3-(4-Hydroxyphenyl)pyruvate <=> L-Tyrosine. L-Tyrosine + 2-Oxoglutarate <=> 3-(4-Hydroxyphenyl)pyruvate + L-Glutamate (R00734, EC 2.6.1.9). Catalysed by histidinol-phosphate aminotransferase: NBH00_17475, NBH00_22625, NBH00_05010.

## Further reactions
L-Arogenate => L-Phenylalanine. L-Arogenate <=> L-Phenylalanine + H2O + CO2 (R00691, EC 4.2.1.51). Catalysed by prephenate dehydratase: pheA.
Indoleglycerol phosphate <=> Indole. Indoleglycerol phosphate <=> Indole + D-Glyceraldehyde 3-phosphate (R02340, EC 4.2.1.20). Catalysed by tryptophan synthase alpha chain: trpA; tryptophan synthase beta chain: trpB.
Indole => L-Tryptophan. L-Serine + Indole <=> L-Tryptophan + H2O (R00674, EC 4.2.1.20). Catalysed by tryptophan synthase alpha chain: trpA; tryptophan synthase beta chain: trpB.
L-Phenylalanine => L-Tyrosine. Tetrahydrobiopterin + L-Phenylalanine + Oxygen <=> Dihydrobiopterin + L-Tyrosine + H2O (R01795, EC 1.14.16.1). Catalysed by phenylalanine-4-hydroxylase: NBH00_04020.

This pathway is Phenylalanine, tyrosine and tryptophan biosynthesis - Paraconexibacter antarcticus.
KEGG pathway parn00400
Class: Metabolism > Amino acid metabolism

## Modules complete in this genome
Shikimate pathway, phosphoenolpyruvate + erythrose-4P => chorismate (M00022)
